AGORA2 Massilioclostridium coli DSM 103344: Glycolysis/gluconeogenesis
Organism: Massilioclostridium coli DSM 103344
25 reactions and 20 genes.
Reactions are grouped by the subsystem they have in other AGORA2 strains.

1. Acetyl Coenzyme A Synthetase (ACS), EC 6.2.1.1
   Acetate + ATP + CoA => Acetyl-CoA + AMP + Diphosphate  (cytoplasm)
   Genes: BQ2683_RS09040

2. alcohol dehydrogenase (ethanol) (ALCD2x), EC 1.1.1.1, 1.1.1.71
   Ethanol + NAD+ <=> Acetaldehyde + H+ + NADH  (cytoplasm)
   Genes: BQ2683_RS04525 or BQ2683_RS12230

3. Enolase (ENO), EC 4.2.1.11
   D-Glycerate 2-phosphate <=> H2O + Phosphoenolpyruvate  (cytoplasm)
   Genes: BQ2683_RS01325

4. Pyruvate Kinase (PYK), EC 2.7.1.40
   ADP + H+ + Phosphoenolpyruvate => ATP + Pyruvate  (cytoplasm)
   Genes: BQ2683_RS01290

5. L-Lactate Dehydrogenase (LDH_L), EC 1.1.1.27
   L-lactate + NAD+ <=> H+ + NADH + Pyruvate  (cytoplasm)
   Genes: BQ2683_RS00475

6. Pyruvate,phosphate dikinase. (PPDK), EC 2.7.9.1
   ATP + phosphate + Pyruvate => AMP + H+ + Phosphoenolpyruvate + Diphosphate  (cytoplasm)
   Genes: BQ2683_RS01640

7. GTP:Pyruvate O2-Phosphotransferase (r0122), EC 2.7.1.40
   GDP + H+ + Phosphoenolpyruvate => GTP + Pyruvate  (cytoplasm)
   Genes: BQ2683_RS01290

8. CTP:Pyruvate O2-Phosphotransferase (r0153), EC 2.7.1.40
   CDP + H+ + Phosphoenolpyruvate => CTP + Pyruvate  (cytoplasm)
   Genes: BQ2683_RS01290

9. UTP:Pyruvate O2-Phosphotransferase (r0165), EC 2.7.1.40
   H+ + Phosphoenolpyruvate + UDP => Pyruvate + UTP  (cytoplasm)
   Genes: BQ2683_RS01290

10. DATP:Pyruvate O2-Phosphotransferase (r0280), EC 2.7.1.40
   dADP + H+ + Phosphoenolpyruvate => dATP + Pyruvate  (cytoplasm)
   Genes: BQ2683_RS01290

11. DATP:Pyruvate O2-Phosphotransferase (r0413), EC 2.7.1.40
   dGDP + H+ + Phosphoenolpyruvate => dGTP + Pyruvate  (cytoplasm)
   Genes: BQ2683_RS01290

12. fructose-1-phosphate kinase (FRUK), EC 2.7.1.56
   ATP + D-Fructose 1-phosphate => ADP + D-Fructose 1,6-bisphosphate + H+  (cytoplasm)
   Genes: BQ2683_RS01150

13. Fructose-Bisphosphate Aldolase (FBA), EC 4.1.2.13
   D-Fructose 1,6-bisphosphate <=> Dihydroxyacetone phosphate + Glyceraldehyde 3-phosphate  (cytoplasm)
   Genes: BQ2683_RS00620

14. Triose-Phosphate Isomerase (TPI), EC 5.3.1.1
   Dihydroxyacetone phosphate <=> Glyceraldehyde 3-phosphate  (cytoplasm)
   Genes: BQ2683_RS01755

15. Glyceraldehyde-3-Phosphate Dehydrogenase (GAPD), EC 1.2.1.12, 1.2.1.59
   Glyceraldehyde 3-phosphate + NAD+ + phosphate <=> 3-Phospho-D-glyceroyl phosphate + H+ + NADH  (cytoplasm)
   Genes: BQ2683_RS04135

16. Phosphoglycerate Kinase (PGK), EC 2.7.2.3
   3-Phospho-D-glycerate + ATP <=> 3-Phospho-D-glyceroyl phosphate + ADP  (cytoplasm)
   Genes: BQ2683_RS01750

17. Fructose-Bisphosphatase (FBP), EC 3.1.3.11
   D-Fructose 1,6-bisphosphate + H2O => D-Fructose 6-phosphate + phosphate  (cytoplasm)
   Genes: BQ2683_RS05885

18. beta-D-Glucose 6-phosphate ketol-isomerase (G6PI3), EC 5.3.1.9
   beta-D-glucose 6-phosphate <=> D-Fructose 6-phosphate  (cytoplasm)
   Genes: BQ2683_RS07395

19. Phosphofructokinase (PFK), EC 2.7.1.11
   ATP + D-Fructose 6-phosphate => ADP + D-Fructose 1,6-bisphosphate + H+  (cytoplasm)
   Genes: BQ2683_RS07345 or BQ2683_RS07715

20. Glucose-6-Phosphate Isomerase (PGI), EC 5.3.1.9
   D-Glucose 6-phosphate <=> D-Fructose 6-phosphate  (cytoplasm)
   Genes: BQ2683_RS07395

21. glucose-1-phosphate adenylyltransferase (GLGC), EC 2.7.7.27
   ATP + D-Glucose 1-phosphate + H+ => ADP alpha-D-glucoside(2-) + Diphosphate  (cytoplasm)
   Genes: BQ2683_RS00250 and BQ2683_RS00255

22. Phosphoenolpyruvate Carboxykinase (GTP) (PEPCK), EC 4.1.1.32
   GTP + Oxaloacetate => CO2 + GDP + Phosphoenolpyruvate  (cytoplasm)
   Genes: BQ2683_RS05825

23. Phosphofructokinase (PFK_2), EC 2.7.1.11
   ATP + D-Tagatose 6-phosphate => ADP + H+ + D-Tagatose 1,6-biphosphate  (cytoplasm)
   Genes: BQ2683_RS07345 or BQ2683_RS07715

24. Phosphoglycerate Mutase (PGM), EC 5.4.2.1, 5.4.2.11, 5.4.2.12
   D-Glycerate 2-phosphate <=> 3-Phospho-D-glycerate  (cytoplasm)
   Genes: BQ2683_RS01760

25. Phosphoglucomutase (PGMT), EC 5.4.2.2, 5.4.2.5, 5.4.2.8
   D-Glucose 1-phosphate <=> D-Glucose 6-phosphate  (cytoplasm)

Genes: BQ2683_RS09040, BQ2683_RS04525, BQ2683_RS12230, BQ2683_RS01325, BQ2683_RS00620, BQ2683_RS05885, BQ2683_RS01150, BQ2683_RS07395, BQ2683_RS04135, BQ2683_RS00250, BQ2683_RS00255, BQ2683_RS00475, BQ2683_RS05825, BQ2683_RS07345, BQ2683_RS07715, BQ2683_RS01750, BQ2683_RS01760, BQ2683_RS01640, BQ2683_RS01290, BQ2683_RS01755